Organism: Sinocyclocheilus grahami. Proteins placed by automatic annotation (unreviewed entries).

Sub-pathway: xanthine from guanine
Step 1 of 1: guanine deaminase (EC 3.5.4.3). Genes: gda (A0A672N248)
  guanine + H2O + H(+) = xanthine + NH4(+) [RHEA:14665]

Not placed at a step:
Other members. Genes: gda (A0A672N236), LOC107592403 (A0A672RHT2)

Pathway: guanine degradation (purine metabolism) in Sinocyclocheilus grahami.
